Biosynthesis of unsaturated fatty acids - Sphingomonas koreensis
KEGG pathway skr01040
Organism: Sphingomonas koreensis (Prokaryotes > Bacteria > Alphaproteobacteria > Sphingomonas)
Genes are placed on KEGG's reference pathway by orthology. The organism may not use every step.
Class: Metabolism > Lipid metabolism

[Reactions]
Palmitoyl-CoA => Hexadecanoic acid. Palmitoyl-CoA + H2O <=> CoA + Hexadecanoic acid (R01274, EC 3.1.2.2, 3.1.2.20, 3.1.2.-). Catalysed by acyl-CoA thioesterase I: BRX40_12000; acyl-CoA thioesterase II: BRX40_10625; acyl-CoA thioesterase: BRX40_18065.
